Reactions with no subsystem in unclassified Clostridiales 2 (metagenomic species pangenome msp_1288) (part 1 of 2)
Subsystem of Gut microbiome atlas model msp_1288, a genome-scale metabolic model of unclassified Clostridiales 2 (metagenomic species pangenome msp_1288). It holds 350 reactions.

reaction | equation | compartment | EC | gene rule | PMID
Triphosphate phosphohydrolase | Phosphate + PPi => H2O + Triphosphate | cytosol | 3.6.1.25, 3.6.1.1 | - | -
ATP:polyphosphate phosphotransferase | ADP + H+ + Triphosphate => ATP + PPi | cytosol | 2.7.4.1 | - | -
adenylate kinase (Inorganic triphosphate) | AMP + H+ + Triphosphate <=> ADP + PPi | cytosol | 2.7.4.3 | - | -
Acetamide amidohydrolase | H2O + Acetamide => NH3 + Acetate | cytosol | 3.5.1.4 | - | -
O-Acetylhomoserine succinate-lyase (adding cysteine) | Selenocysteine + O-Acetylhomoserine <=> Acetate + H+ + Selenocystathionine | cytosol | 2.5.1.48 | - | -
Selenocystathionine Lysteine-lyase (deaminating) | H2O + Selenocystathionine <=> NH3 + 2-Oxobutyrate + Selenocysteine | cytosol | 4.4.1.1 | - | -
2-oxobutanoate:ferredoxin 2-oxidoreductase (CoA-propionylating) | CoA + 2-Oxobutyrate + Oxidizedferredoxin <=> CO2 + H+ + Propionyl-CoA + Reducedferredoxin | cytosol | 1.2.7.1, 1.2.7.2 | - | -
Ferredoxin:NADP+ oxidoreductase | NADP + H+ + Reducedferredoxin <=> NADPH + Oxidizedferredoxin | cytosol | 1.18.1.2 | - | -
rxn05938 | CoA + Pyruvate + Oxidizedferredoxin => CO2 + Acetyl-CoA + H+ + Reducedferredoxin | cytosol | 1.2.7.1 | - | -
Acetyl-CoA:maltose O-acetyltransferase | Acetyl-CoA + Maltose => CoA + Acetyl-maltose | cytosol | 2.3.1.79 | - | -
Acyl-CoA:beta-D-galactoside 6-acetyltransferase | Acetyl-CoA + beta-D-Galactoside => CoA + 6-Acetyl-beta-D-galactoside | cytosol | 2.3.1.18 | - | -
D-glucose O-acetyltransferase | Acetyl-CoA + D-Glucose => CoA + 6-Acetyl-D-glucose | cytosol | 2.3.1.79 | - | -
Spermidine acetyltransferase (N8) | Acetyl-CoA + Spermidine => CoA + H+ + N8-Acetylspermidine | cytosol | 2.3.1.57 | - | -
Spermidine acetyltransferase (spermine) | 2 Acetyl-CoA + Spermine => 2 CoA + 2 H+ + N1,N12-Diacetylspermine | cytosol | 2.3.1.57 | - | -
Acetyl-CoA:histone acetyltransferase | Acetyl-CoA + Histone-L-lysine => CoA + Acetylhistone | cytosol | 2.3.1.48 | - | -
Biomass_Bacteria | 54.613 H2O + 59.98 ATP + 0.001787 NAD + 4.5e-05 NADH + 0.000335 NADPH + 0.000112 NADP + 0.000168 CoA + 0.01128 NH3 + 0.000223 FAD + 0.000223 Pyridoxal phosphate + 0.000223 S-Adenosyl-L-methionine + 0.000279 Acetyl-CoA + 0.2557 L-Glutamate + 0.000223 Heme + 0.003008 Mn2+ + 0.5953 Glycine + 0.003008 Zn2+ + 0.4991 L-Alanine + 0.2091 GTP + 0.3334 L-Lysine + 0.2342 L-Aspartate + 0.000223 GSH + 0.00376 Sulfate + 0.2874 L-Arginine + 0.1298 CTP + 0.2557 L-Glutamine + 0.2097 L-Serine + 0.000223 TPP + 0.003008 Cu2+ + 0.1493 L-Methionine + 0.1401 UTP + 0.004512 Ca2+ + 0.05523 L-Tryptophan + 0.18 L-Phenylalanine + 0.134 L-Tyrosine + 3.1e-05 Malonyl-CoA + 9.8e-05 Succinyl-CoA + 0.08899 L-Cysteine + 0.000223 Tetrahydrofolate + 0.004512 Cl- + 0.4378 L-Leucine + 0.02481 dATP + 0.03327 Putrescine + 0.0921 L-Histidine + 0.000223 5-10-Methylenetetrahydrofolate + 0.2148 L-Proline + 0.2342 L-Asparagine + 0.003008 Co2+ + 0.4119 L-Valine + 0.2465 L-Threonine + 0.000223 10-Formyltetrahydrofolate + 0.000223 Chorismate + 0.000223 Riboflavin + 0.02561 dGTP + 0.007519 Mg + 0.006744 Spermidine + 0.2823 L-Isoleucine + 0.000223 5-Methyltetrahydrofolate + 0.02561 dCTP + 0.02481 TTP + 0.000223 Siroheme + 5.5e-05 Bactoprenyl diphosphate + 0.006767 Fe2+ + 0.006767 fe3 + 0.001345 two linked disacharide tripeptide murein units (uncrosslinked, middle of chain) + 0.000605 two disacharide linked murein units, tripeptide crosslinked tetrapeptide (A2pm->D-ala) (middle of chain) + 0.005381 two linked disacharide tetrapeptide murein units (uncrosslinked, middle of chain) + 0.005448 two disacharide linked murein units, tetrapeptide corsslinked tetrapeptide (A2pm->D-ala) (middle of chain) + 0.000673 three disacharide linked murein units (tetrapeptide crosslinked tetrapeptide (A2pm->D-ala) & tetrapeptide corsslinked tetrapeptide (A2pm->D-ala)) (middle of chain) => 59.81 ADP + 58.8062 Phosphate + 0.7498 PPi + 59.81 H+ + Biomass | cytosol | - | - | -
2-oxoglutarate synthase (rev) | CO2 + H+ + Succinyl-CoA + Reducedferredoxin <=> CoA + 2-Oxoglutarate + Oxidizedferredoxin | cytosol | 1.2.7.3 | - | -
4-Hydroxy-L-glutamate:2-oxoglutarate aminotransferase | 2-Oxoglutarate + 4-Hydroxy-L-glutamate <=> L-Glutamate + 4-Hydroxy-2-oxoglutarate | cytosol | 2.6.1.23, 2.6.1.1 | - | -
10-Formyltetrahydrofolate:L-glutamate ligase (ADP-forming) | ATP + L-Glutamate + 10-Formyltetrahydrofolate => ADP + Phosphate + H+ + 10-Formyl-THF-L-glutamate | cytosol | 6.3.2.12, 6.3.2.17 | - | -
10-Formyltetrahydrofolyl L-glutamate:L-glutamate gamma-ligase | ATP + L-Glutamate + 10-Formyl-THF-L-glutamate => ADP + Phosphate + H+ + 10-Formyl-THF-polyglutamate | cytosol | 6.3.2.17 | - | -
3-(indol-3-yl)pyruvate:ferredoxin oxidoreductase | CO2 + H+ + S-2-(Indol-3-yl)acetyl-CoA + Reducedferredoxin => CoA + Indolepyruvate + Oxidizedferredoxin | cytosol | 1.2.7.8 | - | -
ATP:D-fructose 6-phosphotransferase | ATP + D-Fructose => ADP + D-fructose-6-phosphate | cytosol | 2.7.1.1, 2.7.1.4 | - | -
Pyrophosphate:D-fructose-6-phosphate 1-phosphotransferase | PPi + D-fructose-6-phosphate => Phosphate + H+ + D-fructose-1,6-bisphosphate | cytosol | 2.7.1.90 | - | -
CTP:D-fructose-6-phosphate 1-phosphotransferase | CTP + D-fructose-6-phosphate => CDP + D-fructose-1,6-bisphosphate | cytosol | 2.7.1.11 | - | -
CTP:pyruvate O2-phosphotransferase | Phosphoenolpyruvate + CDP => Pyruvate + CTP | cytosol | 2.7.1.40 | - | -
Phosphoenolpyruvate:protein-L-histidine N-pros-phosphotransferase | Pyruvate + H+ + Protein N-pros-phosphohistidine => Phosphoenolpyruvate + Protein histidine | cytosol | 2.7.3.9 | - | -
UTP:pyruvate O2-phosphotransferase | UDP + Phosphoenolpyruvate => Pyruvate + UTP | cytosol | 2.7.1.40 | - | -
PDH2 | CoA + Pyruvate + FMN + H+ => CO2 + Acetyl-CoA + FMNH2 | cytosol | 1.2.7.1 | - | -
TMDSf | 5-10-Methylenetetrahydrofolate + dUMP + FMNH2 <=> FMN + Tetrahydrofolate + dTMP | cytosol | 2.1.1.45 | - | -
Hypothetical enzyme | H2O + Pyruvate + Glyceraldehyde3-phosphate => Phosphate + CO2 + 1-Deoxy-D-xylulose | cytosol | - | - | -
thiazole synthesis from xylulose | L-Tyrosine + L-Cysteine + 1-Deoxy-D-xylulose => H2O + CO2 + NH3 + Pyruvate + 2 H+ + 4-Methyl-5--2-hydroxyethyl-thiazole + 4-Hydroxy-benzylalcohol | cytosol | - | - | -
rxn90004 | Pyruvate + dCTP <=> Phosphoenolpyruvate + dCDP | cytosol | 2.7.1.40 | - | -
ITP:pyruvate O2-phosphotransferase | Phosphoenolpyruvate + IDP => Pyruvate + ITP | cytosol | 2.7.1.40 | - | -
rxn90005 | Pyruvate + TTP <=> Phosphoenolpyruvate + dTDP | cytosol | 2.7.1.40 | - | -
ITP:D-hexose 6-phosphotransferase | D-Glucose + ITP => D-glucose-6-phosphate + IDP | cytosol | 2.7.1.1 | - | -
D-Glucose-6-phosphate ketol-isomerase | D-glucose-6-phosphate <=> D-fructose-6-phosphate | cytosol | 5.3.1.9 | - | -
UTP:D-fructose-6-phosphate 1-phosphotransferase | UTP + D-fructose-6-phosphate => UDP + D-fructose-1,6-bisphosphate | cytosol | 2.7.1.11 | - | -
ITP:D-fructose-6-phosphate 1-phosphotransferase | ITP + D-fructose-6-phosphate => IDP + D-fructose-1,6-bisphosphate | cytosol | 2.7.1.11 | - | -
ITP:D-hexose 6-phosphotransferase | ITP + D-Hexose <=> IDP + D-Hexose 6-phosphate | cytosol | 2.7.1.1 | - | -
adentylate kinase (ITP) | AMP + ITP <=> ADP + IDP | cytosol | 2.7.4.3 | - | -
D-Mannose-6-phosphate ketol-isomerase | D-mannose-6-phosphate <=> D-fructose-6-phosphate | cytosol | 5.3.1.8 | - | -
ITP:D-hexose 6-phosphotransferase | ITP + D-Fructose => D-fructose-6-phosphate + IDP | cytosol | 2.7.1.1 | - | -
ITP:D-hexose 6-phosphotransferase | ITP + D-Mannose => IDP + D-mannose-6-phosphate | cytosol | 2.7.1.1 | - | -
ITP:Sedoheptulose 7-phosphate 1-phosphotransferase | ITP + Sedoheptulose7-phosphate => IDP + Sedoheptulose 1,7-bisphosphate | cytosol | 2.7.1.11 | - | -
ITP:D-hexose 6-phosphotransferase | ITP + GLUM => IDP + D-Glucosamine phosphate | cytosol | 2.7.1.1 | - | -
ITP:D-hexose 6-phosphotransferase | ITP + Sorbitol => IDP + Sorbitol 6-phosphate | cytosol | 2.7.1.1 | - | -
4-hydroxy-benzyl-alcohol dehydrogenase | NAD + 4-Hydroxy-benzylalcohol <=> NADH + H+ + p-Hydroxybenzaldehyde | cytosol | - | - | -
UTP:Sedoheptulose 7-phosphate 1-phosphotransferase | UTP + Sedoheptulose7-phosphate => UDP + Sedoheptulose 1,7-bisphosphate | cytosol | 2.7.1.11 | - | -
UDP-N-acetylglucosamine diphosphorylase | UTP + N-Acetyl-D-glucosamine1-phosphate <=> PPi + UDP-N-acetyl-D-galactosamine | cytosol | 2.7.7.23 | - | -
UDP-N-acetyl-D-galactosamine pyrophosphohydrolase (periplasm) | H2O + UDP-N-acetyl-D-galactosamine => UMP + N-Acetyl-D-galactosamine 1-phosphate | cytosol | 3.6.1.45 | - | -
UDPMurAc(oyl-L-Ala-D-gamma-Glu-L-Lys-D-Ala-D-Ala):undecaprenyl- | Undecaprenylphosphate + UDP-N-acetylmuramoyl-L-alanyl-D-glutamyl-L-lysyl-D-alanyl-D-alanine <=> UMP + N-acetylmuramoyl-L-alanyl-D-glutamyl-L-lysyl-D-alanyl-D-alanine-diphosphoundecaprenol | cytosol | 2.7.8.13 | - | -
UDP-N-acetylglucosamine-N-acetylmuramyl-(pentapeptide)pyrophosphoryl-undecaprenol N-acetylglucosamine transferase | UDP-N-acetylglucosamine + N-acetylmuramoyl-L-alanyl-D-glutamyl-L-lysyl-D-alanyl-D-alanine-diphosphoundecaprenol <=> UDP + Undecaprenyl-diphospho-N-acetylmuramoyl-(N-acetylglucosamine)-L-alanyl-D-glutamyl-L-lysyl-D-alanyl-D-alanine | cytosol | 2.4.1.227 | - | -
Undecaprenyl-diphospho-N-acetylmuramoyl-(N-acetylglucosamine)- | ATP + NH3 + Undecaprenyl-diphospho-N-acetylmuramoyl-(N-acetylglucosamine)-L-alanyl-D-glutamyl-L-lysyl-D-alanyl-D-alanine => ADP + Phosphate + H+ + Undecaprenyl-diphospho-N-acetylmuramoyl-(N-acetylglucosamine)-L-alanyl-D-glutaminyl-L-lysyl-D-alanyl-D-alanine | cytosol | 6.3.1.2 | - | -
L-Alanyl-tRNA:UDP-N-acetylmuramoyl-L-alanyl-D-glutamyl-L-lysyl-D- | Undecaprenyl-diphospho-N-acetylmuramoyl-(N-acetylglucosamine)-L-alanyl-D-glutaminyl-L-lysyl-D-alanyl-D-alanine + 5 Glycyl-tRNA(Gly) => 5 H+ + Undecaprenyl-diphospho-N-acetylmuramoyl-(N-acetylglucosamine)-L- alanyl-D-glutaminyl-L-lysyl-(glycyl)5-D-alanyl-D-alanine + 5 tRNA(Gly) | cytosol | 2.3.2.10 | - | -
L-Alanyl-tRNA:UDP-N-acetylmuramoyl-L-alanyl-D-glutamyl-L-lysyl-D- | 4 H+ + Undecaprenyl-diphospho-N-acetylmuramoyl-(N-acetylglucosamine)-L- alanyl-D-isoglutaminyl-L-lysyl-(glycyl)5-D-alanyl-D-alanine + 5 tRNA(Gly) => Undecaprenyl-diphospho-N-acetylmuramoyl-(N-acetylglucosamine)-L-alanyl-D-isoglutaminyl-L-lysyl-D-alanyl-D-alanine + 5 Glycyl-tRNA(Gly) | cytosol | 2.3.2.10 | - | -
L-Alanyl-tRNA:UDP-N-acetylmuramoyl-L-alanyl-D-glutamyl-L-lysyl-D- | Undecaprenyl-diphospho-N-acetylmuramoyl-(N-acetylglucosamine)-L-alanyl-D-glutaminyl-meso-2,6-diaminopimeloyl-D-alanyl-D-alanine + 5 Glycyl-tRNA(Gly) => 5 H+ + Undecaprenyl-diphospho-N-acetylmuramoyl-(N-acetylglucosamine)-L- alanyl-D-glutaminyl-meso-2,6-diaminopimeloyl-(glycyl)5-D-alanyl-D- alanine + 5 tRNA(Gly) | cytosol | 2.3.2.10 | - | -
N-acetyl-D-galactosamine 1-phosphatase (periplasm) | H2O + N-Acetyl-D-galactosamine 1-phosphate => Phosphate + H+ + N-Acetyl-D-chondrosamine | cytosol | 3.1.3.10 | - | -
CTP:Sedoheptulose 7-phosphate 1-phosphotransferase | CTP + Sedoheptulose7-phosphate => CDP + Sedoheptulose 1,7-bisphosphate | cytosol | 2.7.1.11 | - | -
CDP-diacylglycerol synthetase (n-C12:0) | CTP + 1,2-didodecanoyl-sn-glycerol 3-phosphate <=> PPi + CDP-1,2-didodecanoylglycerol | cytosol | 2.7.7.41 | - | -
Phosphatidylglycerol synthase (n-C12:0) | Glycerol-3-phosphate + CDP-1,2-didodecanoylglycerol <=> CMP + Phosphatidylglycerophosphate didodecanoyl | cytosol | 2.7.8.5 | - | -
CDP-diacylglycerol synthetase (n-C14:0) | CTP + 1,2-ditetradecanoyl-sn-glycerol 3-phosphate <=> PPi + CDP-1,2-ditetradecanoylglycerol | cytosol | 2.7.7.41 | - | -
Phosphatidylglycerol synthase (n-C14:0) | Glycerol-3-phosphate + CDP-1,2-ditetradecanoylglycerol <=> CMP + Phosphatidylglycerophosphate ditetradecanoyl | cytosol | 2.7.8.5 | - | -
CDP-diacylglycerol synthetase (n-C14:1) | CTP + 1,2-ditetradec-7-enoyl-sn-glycerol 3-phosphate <=> PPi + CDP-1,2-ditetradec-7-enoylglycerol | cytosol | 2.7.7.41 | - | -
Phosphatidylglycerol synthase (n-C14:1) | Glycerol-3-phosphate + CDP-1,2-ditetradec-7-enoylglycerol <=> CMP + Phosphatidylglycerophosphate ditetradec-7-enoyl | cytosol | 2.7.8.5 | - | -
CDP-diacylglycerol synthetase (n-C16:0) | CTP + 1,2-dihexadecanoyl-sn-glycerol 3-phosphate <=> PPi + CDP-1,2-dihexadecanoylglycerol | cytosol | 2.7.7.41 | - | -
Phosphatidylglycerol synthase (n-C16:0) | Glycerol-3-phosphate + CDP-1,2-dihexadecanoylglycerol => CMP + Phosphatidylglycerophosphate dihexadecanoyl | cytosol | 2.7.8.5 | - | -
CDP-diacylglycerol synthetase (n-C16:1) | CTP + 1,2-dihexadec-9-enoyl-sn-glycerol 3-phosphate <=> PPi + CDP-1,2-dihexadec-9-enoylglycerol | cytosol | 2.7.7.41 | - | -
Phosphatidylglycerol synthase (n-C16:1) | Glycerol-3-phosphate + CDP-1,2-dihexadec-9-enoylglycerol <=> CMP + Phosphatidylglycerophosphate dihexadec-9-enoyl | cytosol | 2.7.8.5 | - | -
CDP-diacylglycerol synthetase (n-C18:0) | CTP + 1,2-dioctadecanoyl-sn-glycerol 3-phosphate <=> PPi + CDP-1,2-dioctadecanoylglycerol | cytosol | 2.7.7.41 | - | -
Phosphatidylglycerol synthase (n-C18:0) | Glycerol-3-phosphate + CDP-1,2-dioctadecanoylglycerol <=> CMP + Phosphatidylglycerophosphate dioctadecanoyl | cytosol | 2.7.8.5 | - | -
CDP-diacylglycerol synthetase (n-C18:1) | CTP + 1,2-dioctadec-11-enoyl-sn-glycerol 3-phosphate <=> PPi + CDP-1,2-dioctadec-11-enoylglycerol | cytosol | 2.7.7.41 | - | -
Phosphatidylglycerol synthase (n-C18:1) | Glycerol-3-phosphate + CDP-1,2-dioctadec-11-enoylglycerol <=> CMP + Phosphatidylglycerophosphate dioctadec-11-enoyl | cytosol | 2.7.8.5 | - | -
ribonucleoside-triphosphate reductase (CTP) (flavodoxin) | CTP + flavodoxin (reduced) <=> H2O + dCTP + flavodoxin (oxidized) | cytosol | - | - | -
flavodoxin reductase (NADPH) | NADPH + H+ + flavodoxin (oxidized) <=> NADP + flavodoxin (reduced) | cytosol | 1.18.1.2 | - | -
ribonucleoside-triphosphate reductase (ATP) (flavodoxin) | ATP + flavodoxin (reduced) <=> H2O + dATP + flavodoxin (oxidized) | cytosol | - | - | -
rxn90003 | H+ + dATP + 3-Phosphoglycerate <=> dADP + 1,3-Bisphospho-D-glycerate | cytosol | 2.7.2.3 | - | -
rxn90002 | H+ + 3-Phosphoglycerate + dGTP <=> 1,3-Bisphospho-D-glycerate + dGDP | cytosol | 2.7.2.3 | - | -
mevalonate kinase (ctp) | CTP + Mevalonic acid => CDP + 5-phosphomevalonate | cytosol | 2.7.1.36 | - | -
phosphopantothenate-cysteine ligase | CTP + L-Cysteine + 4-phosphopantothenate => Phosphate + H+ + CDP + (R)-4'-Phosphopantothenoyl-L-cysteine | cytosol | 6.3.2.5 | - | -
isoheptadecanoyl-phosphatidate cytidylyltransferase | CTP + 1,2-diisoheptadecanoyl-sn-glycerol 3-phosphate <=> PPi + CDP-1,2-diisoheptadecanoylglycerol | cytosol | 2.7.7.41 | - | -
isoheptadecanoyl-CDPdiacylglycerol:sn-glycerol-3-phosphate 3-phosphatidyltransferase | Glycerol-3-phosphate + CDP-1,2-diisoheptadecanoylglycerol => CMP + Diisoheptadecanoylphosphatidylglycerophosphate | cytosol | 2.7.8.5 | - | -
anteisoheptadecanoyl-phosphatidate cytidylyltransferase | CTP + 1,2-dianteisoheptadecanoyl-sn-glycerol 3-phosphate <=> PPi + CDP-1,2-dianteisoheptadecanoylglycerol | cytosol | 2.7.7.41 | - | -
anteisoheptadecanoyl-CDPdiacylglycerol:sn-glycerol-3-phosphate 3-phosphatidyltransferase | Glycerol-3-phosphate + CDP-1,2-dianteisoheptadecanoylglycerol => CMP + Dianteisoheptadecanoylphosphatidylglycerophosphate | cytosol | 2.7.8.5 | - | -
isotetradecanoyl-phosphatidate cytidylyltransferase | CTP + 1,2-diisotetradecanoyl-sn-glycerol 3-phosphate <=> PPi + CDP-1,2-diisotetradecanoylglycerol | cytosol | 2.7.7.41 | - | -
isotetradecanoyl-CDPdiacylglycerol:sn-glycerol-3-phosphate 3-phosphatidyltransferase | Glycerol-3-phosphate + CDP-1,2-diisotetradecanoylglycerol => CMP + Diisotetradecanoylphosphatidylglycerophosphate | cytosol | 2.7.8.5 | - | -
isopentadecanoyl-phosphatidate cytidylyltransferase | CTP + 1,2-diisopentadecanoyl-sn-glycerol 3-phosphate <=> PPi + CDP-1,2-diisopentadecanoylglycerol | cytosol | 2.7.7.41 | - | -
isopentadecanoyl-CDPdiacylglycerol:sn-glycerol-3-phosphate 3-phosphatidyltransferase | Glycerol-3-phosphate + CDP-1,2-diisopentadecanoylglycerol => CMP + Diisopentadecanoylphosphatidylglycerophosphate | cytosol | 2.7.8.5 | - | -
anteisopentadecanoyl-phosphatidate cytidylyltransferase | CTP + 1,2-dianteisopentadecanoyl-sn-glycerol 3-phosphate <=> PPi + CDP-1,2-dianteisopentadecanoylglycerol | cytosol | 2.7.7.41 | - | -
anteisopentadecanoyl-CDPdiacylglycerol:sn-glycerol-3-phosphate 3-phosphatidyltransferase | Glycerol-3-phosphate + CDP-1,2-dianteisopentadecanoylglycerol => CMP + Dianteisopentadecanoylphosphatidylglycerophosphate | cytosol | 2.7.8.5 | - | -
isohexadecanoyl-phosphatidate cytidylyltransferase | CTP + 1,2-diisohexadecanoyl-sn-glycerol 3-phosphate <=> PPi + CDP-1,2-diisohexadecanoylglycerol | cytosol | 2.7.7.41 | - | -
isohexadecanoyl-CDPdiacylglycerol:sn-glycerol-3-phosphate 3-phosphatidyltransferase | Glycerol-3-phosphate + CDP-1,2-diisohexadecanoylglycerol => CMP + Diisohexadecanoylphosphatidylglycerophosphate | cytosol | 2.7.8.5 | - | -
6-Phospho-beta-D-glucosyl-(1,4)-D-gluxose glucohydrolase | H2O + cellobiose 6-phoshate => D-Glucose + D-glucose-6-phosphate | cytosol | 3.2.1.86 | - | -
Amylomaltase (maltohexaose) | Maltose + Maltohexaose <=> D-Glucose + Maltoheptaose | cytosol | 2.4.1.25 | - | -
Glucokinase | ATP + D-Glucose => ADP + beta-D-Glucose 6-phosphate | cytosol | 2.7.1.2 | - | -
beta-glucosidase (methyl-alpha-D-glucoside) | H2O + alpha-Methyl-D-glucoside <=> D-Glucose + Methanol | cytosol | 3.2.1.21 | - | -
beta-glucosidase | H2O + beta-Methylglucoside <=> D-Glucose + Methanol | cytosol | 3.2.1.21 | - | -
Protein-L-glutamate-O4-methyl-ester acylhydrolase | H2O + Protein glutamate methyl ester <=> H+ + Methanol + Protein glutamate | cytosol | 3.1.1.61 | - | -
S-Adenosyl-L-methionine:protein-L-glutamate O-methyltransferase | S-Adenosyl-L-methionine + Protein glutamate => S-Adenosyl-homocysteine + Protein glutamate methyl ester | cytosol | 2.1.1.80 | - | -
S-adenosyl-L-methionine:arsenite As-methyltransferase | S-Adenosyl-L-methionine + Arsenite <=> S-Adenosyl-homocysteine + 2 H+ + Methylarsonate | cytosol | 2.1.1.137 | - | -
uroporphyrinogen methyltransferase | 2 S-Adenosyl-L-methionine + UroporphyrinogenIII <=> 2 S-Adenosyl-homocysteine + 4 H+ + Sirohydrochlorin | cytosol | 2.1.1.107 | - | -
sirohydrochlorin ferrochelatase | Fe2+ + Sirohydrochlorin <=> 2 H+ + Siroheme | cytosol | - | - | -
Glycerophosphodiester glycerophosphohydrolase | H2O + Glycerophosphodiester => Alcohol + Glycerol-3-phosphate | cytosol | 3.1.4.46 | - | -
thiol-containing-reductant:hydroperoxide oxidoreductase | H2O + Alcohol + R-S-S-R => 2 RSH + ROOH | cytosol | 1.11.1.15 | - | -
thiol-containing-reductant:hydroperoxide oxidoreductase | 2 RSH + ROOH <=> H2O + ROH + R-S-S-R | cytosol | 1.11.1.15 | - | -
G3POA_BS | Glycerol-3-phosphate + 0.1 Palmitoyl-CoA + 0.03 strcoa + 0.03 Myristoyl-CoA + 0.07 fa11coa + 0.17 fa12coa + 0.01 fa1coa + 0.2 fa3coa + 0.34 fa4coa + 0.05 fa6coa <=> CoA + 0.01 1ag3p_BS | cytosol | 2.3.1.15 | - | -
glycerol-3-phosphate O-acyltransferase | Glycerol-3-phosphate + 0.1 Palmitoyl-CoA + 0.03 strcoa + 0.03 Myristoyl-CoA + 0.07 Iso-C17:0 CoA + 0.17 Anteiso-C17:0 CoA + 0.01 Iso-C14:0 CoA + 0.2 Iso-C15:0 CoA + 0.34 Anteiso-C15:0 CoA + 0.05 Iso-C16:0 CoA <=> CoA + 0.01 1ag3p_BS | cytosol | 2.3.1.15 | - | -
glycerol-3-phosphate acyltransferase (C12:0) | Glycerol-3-phosphate + Dodecanoyl-ACP => ACP + 1-dodecanoyl-sn-glycerol 3-phosphate | cytosol | 2.3.1.15 | - | -
1-tetradec-7-enoyl-sn-glycerol 3-phosphate O-acyltransferase (n-C14:1) | Tetradecenoyl-ACP + 1-tetradec-7-enoyl-sn-glycerol 3-phosphate <=> ACP + 1,2-ditetradec-7-enoyl-sn-glycerol 3-phosphate | cytosol | 2.3.1.51 | - | -
1-octadec-7-enoyl-sn-glycerol 3-phosphate O-acyltransferase (n-C18:1) | Octadecenoyl-ACP + 1-octadec-11-enoyl-sn-glycerol 3-phosphate <=> ACP + 1,2-dioctadec-11-enoyl-sn-glycerol 3-phosphate | cytosol | 2.3.1.51 | - | -
glycerol-3-phosphate acyltransferase (C14:1) | Glycerol-3-phosphate + Tetradecenoyl-ACP <=> ACP + 1-tetradec-7-enoyl-sn-glycerol 3-phosphate | cytosol | 2.3.1.15 | - | -
glycerol-3-phosphate acyltransferase (C18:1) | Glycerol-3-phosphate + Octadecenoyl-ACP <=> ACP + 1-octadec-11-enoyl-sn-glycerol 3-phosphate | cytosol | 2.3.1.15 | - | -
1-tetradecanoyl-sn-glycerol 3-phosphate O-acyltransferase (n-C12:0) | Dodecanoyl-ACP + 1-dodecanoyl-sn-glycerol 3-phosphate => ACP + 1,2-didodecanoyl-sn-glycerol 3-phosphate | cytosol | 2.3.1.51 | - | -
glycerol-3-phosphate acyltransferase (C14:0) | Glycerol-3-phosphate + Myristoyl-ACP => ACP + 1-tetradecanoyl-sn-glycerol 3-phosphate | cytosol | 2.3.1.15 | - | -
1-tetradecanoyl-sn-glycerol 3-phosphate O-acyltransferase (n-C14:0) | Myristoyl-ACP + 1-tetradecanoyl-sn-glycerol 3-phosphate => ACP + 1,2-ditetradecanoyl-sn-glycerol 3-phosphate | cytosol | 2.3.1.51 | - | -
myristoyl-1-acylglycerol-3-phosphate O-acyltransferase | Myristoyl-CoA + 1-tetradecanoyl-sn-glycerol 3-phosphate => CoA + 1,2-ditetradecanoyl-sn-glycerol 3-phosphate | cytosol | 2.3.1.51 | - | -
glycerol-3-phosphate acyltransferase (C16:0) | Glycerol-3-phosphate + Palmitoyl-ACP => ACP + 1-hexadecanoyl-sn-glycerol 3-phosphate | cytosol | 2.3.1.15 | - | -
1-hexadecanoyl-sn-glycerol 3-phosphate O-acyltransferase (n-C16:0) | Palmitoyl-ACP + 1-hexadecanoyl-sn-glycerol 3-phosphate => ACP + 1,2-dihexadecanoyl-sn-glycerol 3-phosphate | cytosol | 2.3.1.51 | - | -
palmitoyl-1-acylglycerol-3-phosphate O-acyltransferase | Palmitoyl-CoA + 1-hexadecanoyl-sn-glycerol 3-phosphate => CoA + 1,2-dihexadecanoyl-sn-glycerol 3-phosphate | cytosol | 2.3.1.51 | - | -
glycerol-3-phosphate acyltransferase (C16:1) | Glycerol-3-phosphate + Hexadecenoyl-ACP => ACP + 1-hexadec-9-enoyl-sn-glycerol 3-phosphate | cytosol | 2.3.1.15 | - | -
1-hexadec-7-enoyl-sn-glycerol 3-phosphate O-acyltransferase (n-C16:1) | Hexadecenoyl-ACP + 1-hexadec-9-enoyl-sn-glycerol 3-phosphate => ACP + 1,2-dihexadec-9-enoyl-sn-glycerol 3-phosphate | cytosol | 2.3.1.51 | - | -
glycerol-3-phosphate acyltransferase (C18:0) | Glycerol-3-phosphate + Octadecanoyl-ACP => ACP + 1-octadecanoyl-sn-glycerol 3-phosphate | cytosol | 2.3.1.15 | - | -
1-octadecanoyl-sn-glycerol 3-phosphate O-acyltransferase (n-C18:0) | Octadecanoyl-ACP + 1-octadecanoyl-sn-glycerol 3-phosphate => ACP + 1,2-dioctadecanoyl-sn-glycerol 3-phosphate | cytosol | 2.3.1.51 | - | -
stearoyl-1-acylglycerol-3-phosphate O-acyltransferase | strcoa + 1-octadecanoyl-sn-glycerol 3-phosphate => CoA + 1,2-dioctadecanoyl-sn-glycerol 3-phosphate | cytosol | 2.3.1.51 | - | -
palmitoyl-glycerol-3-phosphate O-acyltransferase | Glycerol-3-phosphate + Palmitoyl-CoA => CoA + 1-hexadecanoyl-sn-glycerol 3-phosphate | cytosol | 2.3.1.15 | - | -
myristoyl-glycerol-3-phosphate O-acyltransferase | Glycerol-3-phosphate + Myristoyl-CoA => CoA + 1-tetradecanoyl-sn-glycerol 3-phosphate | cytosol | 2.3.1.15 | - | -
isoheptadecanoyl-glycerol-3-phosphate O-acyltransferase | Glycerol-3-phosphate + fa11coa => CoA + 1-isoheptadecanoyl-sn-glycerol 3-phosphate | cytosol | 2.3.1.15 | - | -
isoheptadecanoyl-1-acylglycerol-3-phosphate O-acyltransferase | fa11coa + 1-isoheptadecanoyl-sn-glycerol 3-phosphate => CoA + 1,2-diisoheptadecanoyl-sn-glycerol 3-phosphate | cytosol | 2.3.1.51 | - | -
anteisoheptadecanoyl-glycerol-3-phosphate O-acyltransferase | Glycerol-3-phosphate + fa12coa => CoA + 1-anteisoheptadecanoyl-sn-glycerol 3-phosphate | cytosol | 2.3.1.15 | - | -
anteisoheptadecanoyl-1-acylglycerol-3-phosphate O-acyltransferase | fa12coa + 1-anteisoheptadecanoyl-sn-glycerol 3-phosphate => CoA + 1,2-dianteisoheptadecanoyl-sn-glycerol 3-phosphate | cytosol | 2.3.1.51 | - | -
isotetradecanoyl-glycerol-3-phosphate O-acyltransferase | Glycerol-3-phosphate + fa1coa => CoA + 1-isotetradecanoyl-sn-glycerol 3-phosphate | cytosol | 2.3.1.15 | - | -
isotetradecanoyl-1-acylglycerol-3-phosphate O-acyltransferase | fa1coa + 1-isotetradecanoyl-sn-glycerol 3-phosphate => CoA + 1,2-diisotetradecanoyl-sn-glycerol 3-phosphate | cytosol | 2.3.1.51 | - | -
isopentadecanoyl-glycerol-3-phosphate O-acyltransferase | Glycerol-3-phosphate + fa3coa => CoA + 1-isopentadecanoyl-sn-glycerol 3-phosphate | cytosol | 2.3.1.15 | - | -
isopentadecanoyl-1-acylglycerol-3-phosphate O-acyltransferase | fa3coa + 1-isopentadecanoyl-sn-glycerol 3-phosphate => CoA + 1,2-diisopentadecanoyl-sn-glycerol 3-phosphate | cytosol | 2.3.1.51 | - | -
anteisopentadecanoyl-glycerol-3-phosphate O-acyltransferase | Glycerol-3-phosphate + fa4coa => CoA + 1-anteisopentadecanoyl-sn-glycerol 3-phosphate | cytosol | 2.3.1.15 | - | -
anteisopentadecanoyl-1-acylglycerol-3-phosphate O-acyltransferase | fa4coa + 1-anteisopentadecanoyl-sn-glycerol 3-phosphate => CoA + 1,2-dianteisopentadecanoyl-sn-glycerol 3-phosphate | cytosol | 2.3.1.51 | - | -
isohexadecanoyl-glycerol-3-phosphate O-acyltransferase | Glycerol-3-phosphate + fa6coa => CoA + 1-isohexadecanoyl-sn-glycerol 3-phosphate | cytosol | 2.3.1.15 | - | -
isohexadecanoyl-1-acylglycerol-3-phosphate O-acyltransferase | fa6coa + 1-isohexadecanoyl-sn-glycerol 3-phosphate => CoA + 1,2-diisohexadecanoyl-sn-glycerol 3-phosphate | cytosol | 2.3.1.51 | - | -
Glycerone phosphate phosphohydrolase (alkaline optimum) | H2O + Glycerone-phosphate => Phosphate + H+ + Glycerone | cytosol | 3.1.3.1 | - | -
sn-Glycero-3-phospho-1-inositol glycerophosphohydrolase | H2O + sn-glycero-3-Phospho-1-inositol => Glycerol-3-phosphate + L-Inositol | cytosol | 3.1.4.44, 3.1.4.46 | - | -
5-Methyltetrahyfrofolate:(acceptor) oxidoreductase | 5-10-Methylenetetrahydrofolate + FADH2 <=> FAD + 5-Methyltetrahydrofolate | cytosol | 1.5.1.20, 1.7.99.5 | - | -
S-(5-deoxy-D-ribos-5-yl)-L-homocysteine homocysteine-lyase | H2O + S-Ribosylhomocysteine => D-Ribose + Homocysteine | cytosol | 4.4.1.21 | - | -
Lactose 6-phosphate galactohydrolase | H2O + Lactose-6-phosphate => Phosphate + H+ + LACT | cytosol | 3.2.1.23 | - | -
Lactose galactohydrolase | H2O + LACT => D-Glucose + Galactose | cytosol | 3.2.1.108, 3.2.1.23 | - | -
aldose-1-epimerase | beta D-Galactose <=> Galactose | cytosol | 5.1.3.3 | - | -
Pyrimidine-5'-nucleotide phosphoribo(deoxyribo)hydrolase | H2O + Pyrimidine 5'-nucleotide => 3 H+ + ribose-5-phosphate + Pyrimidine | cytosol | 3.2.2.10 | - | -
D-Sedoheptulose-7-phosphate:thiamin diphosphate | TPP + Sedoheptulose7-phosphate <=> ribose-5-phosphate + 2-(1,2-Dihydroxyethyl)-TPP | cytosol | 2.2.1.1 | - | -
D-xylulose-5-phosphate:thiamin diphosphate | TPP + D-Xylulose5-phosphate <=> Glyceraldehyde3-phosphate + 2-(1,2-Dihydroxyethyl)-TPP | cytosol | 2.2.1.1, 2.2.1.3 | - | -
Pyrimidine-nucleoside:orthophosphate alpha-D-ribosyltransferase | Phosphate + N-D-Ribosylpyrimidine <=> Pyrimidine + Ribose 1-phosphate | cytosol | 2.4.2.2 | - | -
Purine nucleoside:orthophosphate ribosyltransferase | Phosphate + H+ + Nebularine <=> Purine + Ribose 1-phosphate | cytosol | 2.4.2.1 | - | -
Shikimate:NADP+ 5-oxidoreductase | NADPH + H+ + 5-Dehydroshikimate => NADP + Shikimate | cytosol | 1.1.1.25 | - | -
O-Succinyl-L-homoserine succinate-lyase (adding cysteine) | Succinate + Cystathionine <=> L-Cysteine + O-Succinyl-L-homoserine | cytosol | 2.5.1.48, 4.2.99.9 | - | -
ATP:D-hexose 6-phosphotransferase | ATP + D-Hexose => ADP + D-Hexose 6-phosphate | cytosol | 2.7.1.1 | - | -
ATP:D-hexose 6-phosphotransferase | ATP + Sorbitol => ADP + Sorbitol 6-phosphate | cytosol | 2.7.1.1 | - | -
2-Propyn-1-al:NAD+ oxidoreductase | H2O + NAD + 2-Propyn-1-al => NADH + 2 H+ + Propynoate | cytosol | 1.2.1.3 | - | -
dTDPglucose 4-epimerase | dTDPglucose <=> dTDP-galactose | cytosol | 5.1.3.2 | - | -
2-Acetolactate methylmutase | 2-Oxo-3-hydroxyisovalerate => ALCTT | cytosol | 5.4.99.3, 1.1.1.86 | - | -
3'-Ribonucleotide phosphohydrolase | H2O + 3'-Ribonucleotide => Phosphate + H+ + Ribonucleoside | cytosol | 3.1.3.6 | - | -
2,5-Dihydroxypyridine:oxygen 5,6-oxidoreductase | H2O + O2 + 2,5-Dihydroxypyridine => Formate + 2 H+ + Maleamate | cytosol | 1.13.11.9 | - | -
Formyl-L-methionyl peptide amidohydrolase | H2O + Formyl-L-methionyl peptide <=> Formate + H+ + Methionyl peptide | cytosol | 3.5.1.88 | - | -
Nucleoside-2',3'-cyclic-phosphate 3'-nucleotidohydrolase | H2O + 2',3'-Cyclic nucleotide => Nucleoside 3'-phosphate | cytosol | 3.1.4.16 | - | -
Galactosylglycerol galactohydrolase | H2O + Galactosylglycerol => Glycerol + Galactose | cytosol | 3.2.1.23 | - | -
(S,S)-Butane-2,3-diol:NAD+ oxidoreductase | NAD + (S,S)-2,3-Butanediol <=> NADH + H+ + (S)-Acetoin | cytosol | 1.1.1.76 | - | -
Digalactosylceramide galactohydrolase | H2O + Digalactosylceramide => Galactose + Cerebroside | cytosol | 3.2.1.22 | - | -
N-Acetylmuramoyl-Ala amidohydrolase | H2O + N-Acetylmuramoyl-Ala <=> L-Alanine + N-Acetyl-D-muramoate | cytosol | 3.5.1.28 | - | -
N-Acetylmuramoyl-Ala amidohydrolase | H2O + N-Acetylmuramoyl-Ala <=> L-Alanine + N-Acetylmuramate | cytosol | 3.5.1.28 | - | -
Trihexosylceramide N-acetylhexosaminohydrolase | H2O + Globoside => N-Acetyl-D-chondrosamine + Trihexosylceramide | cytosol | 3.2.1.52 | - | -
3-Phospho-D-erythronate hydro-lyase | 3-Phospho-D-erythronate <=> H2O + Phosphoenol-4-deoxy-3-tetrulosonate | cytosol | 4.2.1.11 | - | -
UDPgalactose:beta-D-galactosyl-1,4-N-acetyl-D-glucosamine | UDP-galactose + N-Acetyllactosamine <=> UDP + alpha-D-Galactosyl-1,3-beta-D-galactosyl-1,4-N-acetyl-D-glucosamine | cytosol | 2.4.1.87 | - | -
UDPgalactose:beta-D-galactosyl-beta-1,4-N-acetyl-D-glucosaminyl- | UDP-galactose + beta-D-Galactosyl-beta-1,4-N-acetyl-D-glucosaminylglycopeptide <=> UDP + alpha-D-Galactosyl-1,3-D-galactosylbeta-1,4-N-acetyglucosaminyl- glycopeptide | cytosol | 2.4.1.87 | - | -
ATP:L-methione S-adenosyltransferase | H2O + ATP + Selenomethionine <=> Phosphate + PPi + Se-Adenosylselenomethionine | cytosol | 2.5.1.6 | - | -
rxn03282 | NAD + 5beta-Cholestane-3alpha,7alpha,26-triol <=> NADH + H+ + 3alpha,7alpha-Dihydroxy-5beta-cholestan-26-al | cytosol | 1.1.1.1 | - | -
3alpha,7alpha-Dihydroxy-5beta-cholestan-26-al:NAD+ oxidoreductase | H2O + NAD + 3alpha,7alpha-Dihydroxy-5beta-cholestan-26-al => NADH + 2 H+ + 3alpha,7alpha-Dihydroxy-5beta-cholestanate | cytosol | 1.2.1.3 | - | -
Undecaprenyl-diphospho-N-acetylmuramoyl-(N-acetylglucosamine)- | ATP + NH3 + Undecaprenyl-diphospho-N-acetylmuramoyl--N-acetylglucosamine-L-ala-D-glu-meso-2-6-diaminopimeloyl-D-ala-D-ala => ADP + Phosphate + H+ + Undecaprenyl-diphospho-N-acetylmuramoyl-(N-acetylglucosamine)-L-alanyl-D-glutaminyl-meso-2,6-diaminopimeloyl-D-alanyl-D-alanine | cytosol | 6.3.1.2 | - | -